Polypeptide chain elongation in Treponema porcinum

Class: Protein biosynthesis. Proteins placed by automatic annotation (unreviewed entries).

Other members. Genes: efp (SAMN02745149_00290, A0A1T4JI62)
